Organism: Leptospira ilyithenensis. Proteins placed by automatic annotation (unreviewed entries).

Sub-pathway: D-glycero-alpha-D-manno-heptose 7-phosphate and D-glycero-beta-D-manno-heptose 7-phosphate from sedoheptulose 7-phosphate
Step 1 of 1: D-sedoheptulose-7-phosphate isomerase (EC 5.3.1.28). Genes: gmhA (EHS11_14970, A0A4R9LNH7)
  2 D-sedoheptulose 7-phosphate = D-glycero-alpha-D-manno-heptose 7-phosphate + D-glycero-beta-D-manno-heptose 7-phosphate [RHEA:27489]

Pathway: D-glycero-D-manno-heptose 7-phosphate biosynthesis (carbohydrate biosynthesis) in Leptospira ilyithenensis.
